Fatty acid activation in Roseivivax jejudonensis CECT 8625
Subsystem of EMBL GEMs Roseivivax jejudonensis CECT 8625, a genome-scale metabolic model of Roseivivax jejudonensis CECT 8625. It holds 3 reactions and 3 genes.
The model file names no subsystems; reactions are grouped by the subsystem or pathway that their identifiers have in BiGG, VMH, KEGG or MetaCyc, so a group may be only a fragment of its pathway.

1. Fatty acid  CoA ligase  hexadecanoate, EC 6.2.1.3
   ATP + CoA + Hexadecanoate (n-C16:0) → AMP + Palmitoyl-CoA (n-C16:0CoA) + Diphosphate  (cytosol)
   Genes: WP_085792170.1 or WP_085793087.1 or WP_085793296.1

2. Fatty acid  CoA ligase  hexadecenoate
   ATP + CoA + Hexadecenoate (n-C16:1) → AMP + Hexadecenoyl-CoA (n-C16:1CoA) + Diphosphate  (cytosol)
   Genes: WP_085792170.1 or WP_085793296.1

3. Fatty acid  CoA ligase  octadecenoate
   ATP + CoA + Octadecenoate (n-C18:1) → AMP + Octadecenoyl-CoA (n-C18:1CoA) + Diphosphate  (cytosol)
   Genes: WP_085792170.1 or WP_085793296.1